Pathway: Phosphotransferase system (PTS) - Paraburkholderia kururiensis
KEGG pathway phun02060
Organism: Paraburkholderia kururiensis (Prokaryotes > Bacteria > Betaproteobacteria > Paraburkholderia)
Derived from the reference map by orthology, which does not show that the pathway is active here.
Only part of this genome's gene assignments is listed here.
Class: Environmental Information Processing > Membrane transport

Interactions and regulation (reference wiring, genes placed by orthology):
Key: -> activation, -| inhibition, => induced expression, =| repressed expression, --- binding, -+- dissociation, ..> indirect effect, -/- lost interaction, ... state change.
ptsP -> ptsP (phosphorylation)
N-Acetyl-D-glucosamine is linked to nagE (relation type not given)
nagE is linked to N-Acetyl-D-glucosamine 6-phosphate (relation type not given)
Nitrogen is linked to ptsN (relation type not given)

Genes:
nagE (U0042_20880): N-acetylglucosamine PTS system EIICBA or EIICB component [K02804; EC 2.7.1.193]
ptsN (U0042_21030): nitrogen PTS system EIIA component [K02806; EC 2.7.1.-]
ptsP (U0042_20715): phosphoenolpyruvate-protein phosphotransferase (PTS system enzyme I) [K08483; EC 2.7.3.9]
ptsP (U0042_20250): multiphosphoryl transfer protein [K23993; EC 2.7.3.9, 2.7.1.202]
ptsP (U0042_20875): multiphosphoryl transfer protein [K23993; EC 2.7.3.9, 2.7.1.202]
